A KEGG organism pathway
Organism: Anaerocellum danielii (Prokaryotes > Bacteria > other Bacillota > Anaerocellum)
Projected from a reference pathway through KEGG orthologs, so not all of it need apply to this organism.

[Reaction sequence 1]
1) 5-Phospho-alpha-D-ribose 1-diphosphate <=> 1-(5-Phospho-D-ribosyl)-ATP. 1-(5-Phospho-D-ribosyl)-ATP + Diphosphate <=> ATP + 5-Phospho-alpha-D-ribose 1-diphosphate (R01071, EC 2.4.2.17). Catalysed by ATP phosphoribosyltransferase: hisG (SOJ16_001440); ATP phosphoribosyltransferase regulatory subunit: SOJ16_001441.
2) 1-(5-Phospho-D-ribosyl)-ATP => Phosphoribosyl-AMP. 1-(5-Phospho-D-ribosyl)-ATP + H2O <=> Phosphoribosyl-AMP + Diphosphate (R04035, EC 3.6.1.31). Catalysed by phosphoribosyl-AMP cyclohydrolase / phosphoribosyl-ATP pyrophosphohydrolase: hisIE (SOJ16_001433).
3) Phosphoribosyl-AMP => 5-(5-Phospho-D-ribosylaminoformimino)-1-(5-phosphoribosyl)-imidazole-4-carboxamide. Phosphoribosyl-AMP + H2O <=> 5-(5-Phospho-D-ribosylaminoformimino)-1-(5-phosphoribosyl)-imidazole-4-carboxamide (R04037, EC 3.5.4.19). Catalysed by phosphoribosyl-AMP cyclohydrolase / phosphoribosyl-ATP pyrophosphohydrolase: hisIE.
4) 5-(5-Phospho-D-ribosylaminoformimino)-1-(5-phosphoribosyl)-imidazole-4-carboxamide <=> N-(5'-Phospho-D-1'-ribulosylformimino)-5-amino-1-(5''-phospho-D-ribosyl)-4-imidazolecarboxamide (R04640, EC 5.3.1.16). Catalysed by phosphoribosylformimino-5-aminoimidazole carboxamide ribotide isomerase: hisA (SOJ16_001435).
5) N-(5'-Phospho-D-1'-ribulosylformimino)-5-amino-1-(5''-phospho-D-ribosyl)-4-imidazolecarboxamide => D-erythro-1-(Imidazol-4-yl)glycerol 3-phosphate. N-(5'-Phospho-D-1'-ribulosylformimino)-5-amino-1-(5''-phospho-D-ribosyl)-4-imidazolecarboxamide + L-Glutamine <=> D-erythro-1-(Imidazol-4-yl)glycerol 3-phosphate + 1-(5'-Phosphoribosyl)-5-amino-4-imidazolecarboxamide + L-Glutamate (R04558, EC 4.3.2.10). Catalysed by imidazole glycerol-phosphate synthase subunit HisF: hisF (SOJ16_001434); imidazole glycerol-phosphate synthase subunit HisH: hisH (SOJ16_001436).
6) D-erythro-1-(Imidazol-4-yl)glycerol 3-phosphate => 3-(Imidazol-4-yl)-2-oxopropyl phosphate. D-erythro-1-(Imidazol-4-yl)glycerol 3-phosphate <=> 3-(Imidazol-4-yl)-2-oxopropyl phosphate + H2O (R03457, EC 4.2.1.19). Catalysed by imidazoleglycerol-phosphate dehydratase: hisB (SOJ16_001437).
7) 3-(Imidazol-4-yl)-2-oxopropyl phosphate <=> L-Histidinol phosphate. L-Histidinol phosphate + 2-Oxoglutarate <=> 3-(Imidazol-4-yl)-2-oxopropyl phosphate + L-Glutamate (R03243, EC 2.6.1.9). Catalysed by histidinol-phosphate aminotransferase: hisC (SOJ16_000841), hisC (SOJ16_001438).
8) L-Histidinol phosphate => L-Histidinol. L-Histidinol phosphate + H2O <=> L-Histidinol + Orthophosphate (R03013, EC 3.1.3.15). Catalysed by histidinol-phosphatase (PHP family): SOJ16_001694.
9) L-Histidinol => L-Histidinal. L-Histidinol + NAD+ <=> L-Histidinal + NADH + H+ (R03012, EC 1.1.1.23). Catalysed by histidinol dehydrogenase: hisD (SOJ16_001439).
10) L-Histidinal => L-Histidine. L-Histidinal + H2O + NAD+ <=> L-Histidine + NADH + H+ (R01163, EC 1.1.1.23). Catalysed by histidinol dehydrogenase: hisD.

The pathway described above: Histidine metabolism - Anaerocellum danielii
KEGG pathway cdan00340
Class: Metabolism > Amino acid metabolism

[Modules complete in this genome]
- Histidine biosynthesis, PRPP => histidine (M00026)
